valencene and 7-epi-α-selinene biosynthesis

Organism: Zea mays Il14H
Source: MaizeGDB_E2P2_Il14H E2P2 pathway table (computationally predicted pathway/genome database)

Reaction steps:
1. (2E,6E)-farnesyl diphosphate => valencene + diphosphate (EC 4.2.3.73; RXN-8608)
   enzyme: valencene synthase, encoded by Zm00028ab040790, Zm00028ab125600, Zm00028ab404270
2. (2E,6E)-farnesyl diphosphate => 7-epi-α-selinene + diphosphate (EC 4.2.3.86; RXN-8609)
   enzyme: 7-epi-alpha-selinene synthase, encoded by Zm00028ab404270

Genes (3): Zm00028ab040790, Zm00028ab125600, Zm00028ab404270

Identifier: PWY-6291
Synonyms: valencene and 7-epi-α-selinene biosynthesis
Pathway class: Aroma Compound Biosynthesis; Sesquiterpenoid Biosynthesis
Linked pathways: (2E,6E)-farnesyl diphosphate -> trans, trans-farnesyl diphosphate biosynthesis
Expected taxonomic range: cellular organisms
Expected taxonomic range: cellular organisms
References: PMID 15464152, 19359488

Summary (from the reference record of this pathway):
Citrus-based cosmetic products occupy an important place in fragrance related industrial products. One of the main flavor contributing agents is a sesquiterpene called Valencene and it is easily isolated from valencia organes. It is present in a number of plant species.The biosynthesis of this sesquiterpene is facilitated by occurance of the valencene synthase [PMID 15464152]. Valencene has been isolated from fungi also. In grapes anthers have been found to be the floral structures that produce high amounts of sesquiterpens, indicative of their role for pollination via the volatiles of floral scent [PMID 19359488]. This happens during teh prebloom period differeing significantly from flower scent volatiles that are produced during bloom and mainly attributed to other floral parts such as petals, the localization of the TPS and its products in the pollen is a new way of studying the biology of scent formation and its use in the natural biology of pollinator attractant.
